Glycerophospholipid metabolism in Slackia faecicanis

Class: Membrane lipid metabolism. Proteins placed by automatic annotation (unreviewed entries).

Member: glycerol-3-phosphate dehydrogenase [NAD(P)(+)] (EC 1.1.1.94); glycerol-3-phosphate dehydrogenase (NAD(+)) (EC 1.1.1.8). Genes: gpsA (DMP07_01345, A0A3N0AIW7)
  sn-glycerol 3-phosphate + NAD(+) = dihydroxyacetone phosphate + NADH + H(+) [RHEA:11092]
  sn-glycerol 3-phosphate + NADP(+) = dihydroxyacetone phosphate + NADPH + H(+) [RHEA:11096]
